L-phenylalanine biosynthesis in Streptomyces toyocaensis

Class: Amino-acid biosynthesis. Proteins placed by automatic annotation (unreviewed entries).

Sub-pathway: phenylpyruvate from prephenate
Step 1 of 1: prephenate dehydratase (EC 4.2.1.51). Genes: BU52_20405 (A0A081XP44)
  prephenate + H(+) = 3-phenylpyruvate + CO2 + H2O [RHEA:21648]
